Pseudomonas synxantha 27
========================

Carbohydrate-active enzymes of this genome, by CAZy family (locus or protein name [GenBank protein]).
Taxonomy ID: 47883
Lineage: cellular organisms; Bacteria; Pseudomonadati; Pseudomonadota; Gammaproteobacteria; Pseudomonadales; Pseudomonadaceae; Pseudomonas; Pseudomonas fluorescens group
Glycoside Hydrolases (GH) in 24 proteins; GlycosylTransferases (GT) in 26 proteins; Polysaccharide Lyases (PL) in 2 proteins; Carbohydrate Esterases (CE) in 4 proteins; Auxiliary Activitys (AA) in 1 proteins; Carbohydrate-Binding Modules (CBM) in 6 proteins

GH3
  KFQ04_26180 (BglX) [QUW65695.1]
  KFQ04_25450 (NagZ) [QUW65576.1]
GH13
  KFQ04_19830 [QUW64784.1]
  KFQ04_10910 (TreC) [QUW67664.1]
GH17
  KFQ04_24435 [QUW65412.1]
GH19
  KFQ04_17195 [QUW64408.1]
GH23
  KFQ04_10930 (MltF) [QUW67667.1]
  KFQ04_13190 [QUW68302.1]
GH23+CBM50+CBM50
  KFQ04_20440 [QUW64864.1]
GH39
  KFQ04_22115 (fragment) [QUW65083.1]
GH50
  KFQ04_26510 [QUW65753.1]
GH73
  KFQ04_13920 (FlgJ) [QUW68106.1]
GH102
  KFQ04_07595 [QUW67172.1]
GH103
  KFQ04_09120 (MltB) [QUW67408.1]
GH186
  KFQ04_27020 [QUW65833.1]
GHnc
  KFQ04_23025 [QUW65209.1]
  KFQ04_22605 [QUW65151.1]
  KFQ04_17725 [QUW64482.1]
  KFQ04_01210 [QUW66201.1]
  KFQ04_12710 (MltG) [QUW67923.1]
GT2
  KFQ04_19165 (ArnC) [QUW64688.1]
  KFQ04_27610 [QUW65923.1]
  KFQ04_18305 [QUW64559.1]
  KFQ04_28180 (Alg8) [QUW66012.1]
  KFQ04_04765 (PgaC) [QUW66725.1]
  KFQ04_03705 (MdoH) [QUW66564.1]
  KFQ04_03215 [QUW66488.1]
  KFQ04_03410 [QUW66521.1]
GT4
  KFQ04_23450 [QUW65269.1]
  KFQ04_25050 [QUW65507.1]
  KFQ04_25070 [QUW65510.1]
  KFQ04_10470 (fragment) [QUW67601.1]
  KFQ04_11415 [QUW67740.1]
  KFQ04_03220 [QUW66489.1]
  KFQ04_03270 [QUW66498.1]
GT5
  KFQ04_18350 (GlgA) [QUW64566.1]
GT9
  KFQ04_03280 (WaaF) [QUW66499.1]
GT19
  KFQ04_26710 (LpxB) [QUW65785.1]
GT30
  KFQ04_03170 (WaaA) [QUW66481.1]
GT35
  KFQ04_03815 [QUW66583.1]
GT51
  KFQ04_03545 [QUW66542.1]
  KFQ04_02480 (PbpC) [QUW66377.1]
  KFQ04_07265 (MtgA) [QUW67118.1]
GT83
  KFQ04_19150 (ArnT) [QUW64685.1]
GT119
  KFQ04_00175 (FtsW) [QUW68182.1]
GTnc
  KFQ04_04440 (fragment) [QUW66675.1]
PL5
  KFQ04_28210 [QUW66017.1]
PL7
  KFQ04_07680 [QUW67186.1]
CE4
  KFQ04_14390 (PuuE) [QUW63997.1]
CE4+GH153
  KFQ04_04770 (PgaB) [QUW66726.1]
CE9
  KFQ04_10965 (NagA) [QUW67672.1]
CE11
  KFQ04_00140 [QUW66043.1]
AA10
  KFQ04_14800 [QUW64057.1]
CBM48+GH13
  KFQ04_18345 (TreZ) [QUW64565.1]
  KFQ04_19820 (GlgB) [QUW64783.1]
  KFQ04_18325 (GlgX) [QUW64563.1]
CBM50
  KFQ04_26620 [QUW65772.1]
  KFQ04_04160 (LysM) [QUW66633.1]